Pathway: Aminoacyl-tRNA biosynthesis - Methanonatronarchaeum sp. AMET-Sl
KEGG pathway meae00970
Organism: Methanonatronarchaeum sp. AMET-Sl (Prokaryotes > Archaea > Methanobacteriota > Methanonatronarchaeum)
Derived from the reference map by orthology, which does not show that the pathway is active here.
Class: Genetic Information Processing > Translation

## Reactions
  L-Tyrosine => L-Tyrosyl-tRNA(Tyr). ATP + L-Tyrosine + tRNA(Tyr) <=> AMP + Diphosphate + L-Tyrosyl-tRNA(Tyr) (R02918, EC 6.1.1.1). Catalysed by tyrosyl-tRNA synthetase: QEN48_00375.
  L-Alanine => L-Alanyl-tRNA. ATP + L-Alanine + tRNA(Ala) <=> AMP + Diphosphate + L-Alanyl-tRNA (R03038, EC 6.1.1.7). Catalysed by alanyl-tRNA synthetase: alaS (QEN48_00345).
  L-Arginine => L-Arginyl-tRNA(Arg). ATP + L-Arginine + tRNA(Arg) <=> AMP + Diphosphate + L-Arginyl-tRNA(Arg) (R03646, EC 6.1.1.19). Catalysed by arginyl-tRNA synthetase: argS (QEN48_04215).
  L-Aspartate => L-Aspartyl-tRNA(Asn). ATP + L-Aspartate + tRNA(Asn) <=> AMP + Diphosphate + L-Aspartyl-tRNA(Asn) (R03647, EC 6.1.1.23). Catalysed by nondiscriminating aspartyl-tRNA synthetase: aspS (QEN48_02215).
  L-Asparaginyl-tRNA(Asn) => L-Aspartyl-tRNA(Asn). L-Asparaginyl-tRNA(Asn) + L-Glutamate + Orthophosphate + ADP <=> L-Aspartyl-tRNA(Asn) + L-Glutamine + ATP + H2O (R04212, EC 6.3.5.6). Catalysed by aspartyl-tRNA(Asn)/glutamyl-tRNA(Gln) amidotransferase subunit A: gatA (QEN48_05415); aspartyl-tRNA(Asn)/glutamyl-tRNA(Gln) amidotransferase subunit B: gatB (QEN48_05420); aspartyl-tRNA(Asn)/glutamyl-tRNA(Gln) amidotransferase subunit C: gatC (QEN48_05410).
  L-Cysteine => L-Cysteinyl-tRNA(Cys). ATP + L-Cysteine + tRNA(Cys) <=> AMP + Diphosphate + L-Cysteinyl-tRNA(Cys) (R03650, EC 6.1.1.16). Catalysed by cysteinyl-tRNA synthetase: cysS (QEN48_05910).
  Glutaminyl-tRNA => L-Glutamyl-tRNA(Gln). Glutaminyl-tRNA + L-Glutamate + Orthophosphate + ADP <=> L-Glutamyl-tRNA(Gln) + L-Glutamine + ATP + H2O (R03905, EC 6.3.5.7). Catalysed by aspartyl-tRNA(Asn)/glutamyl-tRNA(Gln) amidotransferase subunit A: gatA; aspartyl-tRNA(Asn)/glutamyl-tRNA(Gln) amidotransferase subunit B: gatB; aspartyl-tRNA(Asn)/glutamyl-tRNA(Gln) amidotransferase subunit C: gatC; glutamyl-tRNA(Gln) amidotransferase subunit E: gatE (QEN48_00465); glutamyl-tRNA(Gln) amidotransferase subunit D: gatD (QEN48_00460).
  Glycine => Glycyl-tRNA(Gly). ATP + Glycine + tRNA(Gly) <=> AMP + Diphosphate + Glycyl-tRNA(Gly) (R03654, EC 6.1.1.14). Catalysed by glycyl-tRNA synthetase: glyS (QEN48_01675).
  L-Histidine => L-Histidyl-tRNA(His). ATP + L-Histidine + tRNA(His) <=> AMP + Diphosphate + L-Histidyl-tRNA(His) (R03655, EC 6.1.1.21). Catalysed by histidyl-tRNA synthetase: hisS (QEN48_07680).
  L-Isoleucine => L-Isoleucyl-tRNA(Ile). ATP + L-Isoleucine + tRNA(Ile) <=> AMP + Diphosphate + L-Isoleucyl-tRNA(Ile) (R03656, EC 6.1.1.5). Catalysed by isoleucyl-tRNA synthetase: ileS (QEN48_00040).
  L-Leucine => L-Leucyl-tRNA. ATP + L-Leucine + tRNA(Leu) <=> AMP + Diphosphate + L-Leucyl-tRNA (R03657, EC 6.1.1.4). Catalysed by leucyl-tRNA synthetase: leuS (QEN48_03185).
  L-Lysine => L-Lysyl-tRNA. ATP + L-Lysine + tRNA(Lys) <=> AMP + Diphosphate + L-Lysyl-tRNA (R03658, EC 6.1.1.6). Catalysed by lysyl-tRNA synthetase, class I: lysS (QEN48_00720).
  L-Methionine => L-Methionyl-tRNA. ATP + L-Methionine + tRNA(Met) <=> AMP + Diphosphate + L-Methionyl-tRNA (R03659, EC 6.1.1.10). Catalysed by methionyl-tRNA synthetase: metG (QEN48_07875).
  L-Phenylalanine => L-Phenylalanyl-tRNA(Phe). ATP + L-Phenylalanine + tRNA(Phe) <=> AMP + Diphosphate + L-Phenylalanyl-tRNA(Phe) (R03660, EC 6.1.1.20). Catalysed by phenylalanyl-tRNA synthetase alpha chain: QEN48_00830; phenylalanyl-tRNA synthetase beta chain: pheT (QEN48_00825).
  L-Proline => L-Prolyl-tRNA(Pro). ATP + L-Proline + tRNA(Pro) <=> AMP + Diphosphate + L-Prolyl-tRNA(Pro) (R03661, EC 6.1.1.15). Catalysed by prolyl-tRNA synthetase: proS (QEN48_07235).
  L-Serine => L-Seryl-tRNA(Ser). ATP + L-Serine + tRNA(Ser) <=> AMP + Diphosphate + L-Seryl-tRNA(Ser) (R03662, EC 6.1.1.11). Catalysed by seryl-tRNA synthetase: QEN48_05625.
  L-Threonine => L-Threonyl-tRNA(Thr). ATP + L-Threonine + tRNA(Thr) <=> AMP + Diphosphate + L-Threonyl-tRNA(Thr) (R03663, EC 6.1.1.3). Catalysed by threonyl-tRNA synthetase: QEN48_01975.
  L-Tryptophan => L-Tryptophanyl-tRNA(Trp). ATP + L-Tryptophan + tRNA(Trp) <=> AMP + Diphosphate + L-Tryptophanyl-tRNA(Trp) (R03664, EC 6.1.1.2). Catalysed by tryptophanyl-tRNA synthetase: QEN48_03325.
  L-Valine => L-Valyl-tRNA(Val). ATP + L-Valine + tRNA(Val) <=> AMP + Diphosphate + L-Valyl-tRNA(Val) (R03665, EC 6.1.1.9). Catalysed by valyl-tRNA synthetase: QEN48_06735.
  L-Aspartate => L-Aspartyl-tRNA(Asp). tRNA(Asp) + L-Aspartate + ATP <=> L-Aspartyl-tRNA(Asp) + Diphosphate + AMP (R05577, EC 6.1.1.23). Catalysed by nondiscriminating aspartyl-tRNA synthetase: aspS.
  L-Glutamate => L-Glutamyl-tRNA(Glu). tRNA(Glu) + L-Glutamate + ATP <=> L-Glutamyl-tRNA(Glu) + Diphosphate + AMP (R05578, EC 6.1.1.17). Catalysed by glutamyl-tRNA synthetase: QEN48_07345.
  L-Serine => L-Seryl-tRNA(Sec). ATP + L-Serine + tRNA(Sec) <=> AMP + Diphosphate + L-Seryl-tRNA(Sec) (R08218, EC 6.1.1.11). Catalysed by seryl-tRNA synthetase: QEN48_05625.
